ACE
Organism: Canis lupus familiaris

Receptors in cell-cell communication lists:
- BDKRB2: listed by ConnectomeDB2025; inferred from the human pair; PMID 10748135